Organism: Amphritea balenae. Proteins placed by automatic annotation (unreviewed entries).

Sub-pathway: S-adenosylmethioninamine from S-adenosyl-L-methionine
Step 1 of 1: adenosylmethionine decarboxylase (EC 4.1.1.50). Genes: speD (EHS89_16395, A0A3P1SKX7)
  S-adenosyl-L-methionine + H(+) = S-adenosyl 3-(methylsulfanyl)propylamine + CO2 [RHEA:15981]

Pathway: S-adenosylmethioninamine biosynthesis (amine and polyamine biosynthesis) in Amphritea balenae.
